Organism: Lentzea jiangxiensis. Proteins placed by automatic annotation (unreviewed entries).

Sub-pathway: ppGpp from GTP
Step 1 of 2: GTP diphosphokinase (EC 2.7.6.5). Genes: SAMN05421507_113142 (A0A1H0V3V0)
  GTP + ATP = guanosine 3'-diphosphate 5'-triphosphate + AMP [RHEA:22088]

Pathway: ppGpp biosynthesis (purine metabolism) in Lentzea jiangxiensis.
